# RNA processing > organelle machinery > RNA modification > rRNA methylation

Organism: Cucumis sativus L.
Source: MapMan bin assignment (PLAZA 5.0)

RNA processing > organelle machinery > RNA modification > rRNA methylation > rRNA methyltransferase (CMAL) (1):
CsaV3_3G046900

Identifier: 16.11.3.2
Parent bin: RNA processing > organelle machinery > RNA modification
Child terms with annotated genes: RNA processing > organelle machinery > RNA modification > rRNA methylation > rRNA methyltransferase (CMAL) (1)
